Bv4_074460_punp targets (part 2 of 2)
Beta vulgaris, PlantRegMap

Method: promoter scan with the factor's binding motif, no further support

Genes with the motif in their promoter, continued:
Bv_036511z5577 Bv_040791z7587 Bv7_161080_wxsr Bv_042881z9066 Bv_041501z7963 Bv6_141300_xgok Bv_036231z5454 Bv8_182070_tymf Bv5_114570_rjfq Bv_042910_dqnq Bv1_021450_pxzj Bv8_200280_auzi Bv_026561z2572 Bv_021531z1535 Bv_041931z8265 Bv9_222250_wzkw Bv8_182220_noqg Bv_036741z5655 Bv_022571z1755 Bv7_177291z2620 Bv_028031z2883 Bv_021591z1551 Bv8_184230_jmho Bv_020871z1422 Bv7_166900_gtxg
Bv7_163810_dckz Bv_042571z8799 Bv_025411z2306 Bv4_086770_qkik Bv2_046471z632 Bv1_023030_udoe Bv1_013270_unps Bv1_021510_fiqj Bv_039861z7093 Bv_019811z1284 Bv_026031z2451 Bv_039761z7051 Bv4_093640_apwc Bv_022561z1749 Bv_042371z8619 Bv8_183380_kwqr Bv2_039650_rteq Bv4_097040_nfsr Bv_041691z8100 Bv_041531z8002 Bv_037991z6202 Bv5_126061z1752 Bv_041891z8232 Bv2_047230_rnfp Bv8_183410_mkra
Bv_021181z1481 Bv_042471z8690 Bv6_146150_pdhs Bv_041351z7887 Bv_039191z6760 Bv_038981z6657 Bv5_100730_mjor Bv4_089760_jesx Bv_042901z9093 Bv_013571z426 Bv9_212421z3278 Bv_038141z6283 Bv_037501z6008 Bv_033270_krsf Bv6_153400_ksoe Bv_040931z7654 Bv_032250_yrum Bv2_025680_cagi Bv_022241z1691 Bv_024501z2119 Bv9_205570_xpky Bv_036141z5400 Bv6_142900_zfwi Bv_023681z1991 Bv_019731z1254
Bv_039261z6787 Bv3_055300_jwoy Bv_035971z5337 Bv_018781z1000 Bv9_210351z3235 Bv_029671z3323 Bv_020180_fkpq Bv_025061z2249 Bv9_214190_coof Bv_031711z3883 Bv_027660_dfms Bv_038311z6365 Bv_021651z1567 Bv5_113610_cktf Bv9_208850_yrcj Bv2_033490_atjx Bv_017900_ahta Bv7_161960_hmwa Bv5_108931z1431 Bv_019180_fawi Bv8_199270_qpxd Bv_042651z8862 Bv6_133890_apox Bv_028031z2885 Bv2_039410_kezg
Bv5_109040_dspa Bv_038011z6225 Bv_009811z300 Bv_030440_qjqd Bv9_202611z3015 Bv_034971z4954 Bv4_089370_djjd Bv_018611z977 Bv_014511z475 Bv9_204840_fcoc Bv_031841z3918 Bv_029301z3211 Bv7_178450_wica Bv7_168810_genp Bv_027351z2749 Bv_035871z5314 Bv2_034250_icdi Bv_042471z8694 Bv6_128810_fjft Bv5_121320_jhtu Bv7_165710_mpxy Bv3_055920_xsqm Bv2_038371z489 Bv5_102400_mnei Bv1_021500_wirp
Bv4_091880_qpdc Bv5_108060_gjzo Bv_039300_npmx Bv1_006430_wnxf Bv9_206820_xpqo Bv_009940_gqnn Bv8_202060_ghww Bv3_062230_cnqt Bv_041971z8285 Bv_040501z7425 Bv_037451z5979 Bv_040281z7317 Bv6_147461z2157 Bv_037710_kror Bv_031121z3730 Bv9_212270_wrmo Bv_043071z9265 Bv_023141z1867 Bv6_151351z2194 Bv1_001200_oroi Bv_042481z8716 Bv_030781z3620 Bv3_053510_gqje Bv_039851z7085 Bv_039131z6743
Bv9_213470_dxnp Bv2_033510_wdgy Bv7_177280_cxjf Bv5_125550_idwy Bv6_136390_osyr Bv7_174640_oqha Bv_019731z1260 Bv3_049830_nuup Bv_030981z3688 Bv_038171z6288 Bv_027051z2679 Bv2_037910_rkxu Bv_018991z1048 Bv_039291z6799 Bv2_046370_tfke Bv_024151z2071 Bv_024621z2143 Bv_035161z5025 Bv3_064330_gria Bv_025791z2396 Bv_017121z709 Bv4_072300_jiwa Bv4_095711z1249 Bv3_056481z716 Bv_027201z2717
Bv9_223790_wrxz Bv8_190910_kdwr Bv8_202191z3012 Bv8_196410_ikia Bv_012730_snaz Bv_015980_tauq Bv_022101z1655 Bv_032861z4249 Bv5_111210_pjep Bv1_006270_xxie Bv_035521z5143 Bv_031541z3827 Bv_039800_wxmc Bv9_212930_oyjq Bv_027321z2741 Bv_036201z5428 Bv_024501z2118 Bv_039581z6932 Bv_020011z1302 Bv_018871z1018 Bv_040581z7483 Bv_018791z1004 Bv5_110820_pyue Bv4_082610_eoyt Bv_027601z2812
Bv_018241z906 Bv3_048860_xudc Bv_027581z2809 Bv2_023830_rmwg Bv_037881z6147 Bv_033301z4416 Bv5_110881z1498 Bv4_097350_okyu Bv2_023850_dpwr Bv4_091630_zyoo Bv_036670_jrij Bv_042331z8603 Bv8_187850_yega Bv_009740_uedk Bv9_209951z3213 Bv7_178620_cssn Bv5_105530_moyp Bv_021181z1478 Bv7_162350_hsrq Bv_024891z2220 Bv8_188020_ogep Bv6_152761z2198 Bv5_107420_zagc Bv_034241z4718 Bv4_079410_tjnk
Bv_019711z1244 Bv_040021z7178 Bv_037331z5905 Bv3_068860_jjru Bv_019461z1179 Bv_030841z3639 Bv8_201040_cifq Bv8_187440_uxas Bv6_155751z2227 Bv1_010370_ptdx Bv_031051z3704 Bv4_080910_dhjk Bv9_204020_mzyp Bv7_158070_naqm Bv_037071z5808 Bv2_031490_pjkt Bv_029711z3345 Bv4_084461z1029 Bv_042061z8367 Bv3_068870_autp Bv_016641z636 Bv_032441z4085 Bv3_058001z738 Bv_037041z5790 Bv7_165880_nito
Bv_041721z8106 Bv_035041z4983 Bv_030851z3643 Bv_037561z6018 Bv_030871z3655 Bv_038991z6661 Bv_031071z3713 Bv1_010540_cywf Bv_027691z2837 Bv4_091450_rsqr Bv_040901z7647 Bv_035941z5329 Bv_028471z3005 Bv6_139861z1887 Bv_037220_ioys Bv8_192781z2923 Bv_032641z4167 Bv_036201z5425 Bv_023071z1852 Bv_005100_jhci Bv_043021z9207 Bv_014791z487 Bv5_123660_gtjs Bv4_072570_kaxr Bv9_203920_xdop
Bv_029011z3142 Bv_033791z4560 Bv_033911z4603 Bv_042191z8505 Bv_039701z7026 Bv_042431z8664 Bv_027121z2699 Bv4_083940_zjpq Bv_038321z6392 Bv1_007530_fwdr Bv_024631z2144 Bv5_111050_rirt Bv_021641z1563 Bv7_160451z2297 Bv_021931z1617 Bv4_085190_omnk Bv_031741z3896 Bv_024081z2058 Bv_031791z3912 Bv2_035690_efqh Bv6_131100_fnux Bv7_163660_qugz Bv_034241z4721 Bv_021831z1598 Bv_010480_oiaw
Bv_040501z7421 Bv7_165121z2457 Bv9_224601z3341 Bv4_088520_iwdt Bv1_010940_yjik Bv_042071z8374 Bv_041961z8280 Bv6_141480_jodu Bv_025641z2348 Bv_021001z1457 Bv_027991z2876 Bv_024861z2209 Bv_036541z5578 Bv_030241z3459 Bv1_005020_ykrn Bv_026921z2659 Bv_040161z7246 Bv4_078770_mxad Bv5_112371z1565 Bv8_191460_hdar Bv_037991z6205 Bv_031730_krkq Bv_021071z1460 Bv_034940_qjfc Bv_023441z1943
Bv8_195740_cdjy Bv9_207170_drix Bv_036891z5714 Bv7_164270_mkus Bv_035120_hqea Bv_018360_yhom Bv5_119680_zqnu Bv2_034180_zdyf Bv_043011z9204 Bv_037250_cuww Bv_026131z2479 Bv4_095481z1245 Bv4_085360_uxgn Bv_038881z6623 Bv1_020350_jdhh Bv2_041360_ykue Bv_032531z4111 Bv1_022780_kfqc Bv_036231z5455 Bv5_101460_wkzn Bv2_040601z555 Bv_042371z8618 Bv7_173320_ntcj Bv2_040450_ogdm Bv_011881z366
Bv5_105671z1364 Bv_020641z1392 Bv7_162190_dmhs Bv6_142511z1976 Bv_037401z5935 Bv_039821z7069 Bv2_047670_nidt Bv_033821z4571 Bv_038311z6379 Bv6_144211z2049 Bv_032271z4036 Bv3_054900_nows Bv3_068971z868 Bv3_057400_mdwu Bv1_023250_tmsm Bv_035351z5098 Bv_034451z4789 Bv_020571z1375 Bv_031631z3850 Bv_029801z3355 Bv_042711z8917 Bv5_114381z1624 Bv_032411z4071 Bv1_023210_chuj Bv4_097521z1306
Bv4_092890_ywzc Bv_041661z8085 Bv_029421z3241 Bv5_098950_yfjs Bv_039401z6864 Bv_039571z6920 Bv3_057930_aseo Bv_033151z4343 Bv5_109150_rdue Bv_039691z7022 Bv4_091421z1142 Bv7_179650_xmrk Bv_041341z7871 Bv6_140380_wjwg Bv7_165780_dcxg Bv2_041090_mzen Bv4_085651z1063 Bv_032321z4048 Bv2_026040_ohsc Bv3_061560_ehgy Bv7_164960_ycmn Bv8_184940_jhgm Bv1_003140_sdgn Bv6_144040_hepf Bv3_060010_amdq
Bv_042701z8908 Bv_026511z2559 Bv_042281z8569 Bv_002110_zisn Bv_031841z3917 Bv_020921z1435 Bv_042951z9130 Bv_032971z4291 Bv_035931z5324 Bv_041151z7792 Bv_037041z5794 Bv_032451z4088 Bv6_127370_cwir Bv_003760_dhde Bv_000471z4 Bv8_181630_dttj Bv_042801z8992 Bv_038321z6393 Bv_039261z6789 Bv5_111970_uggh Bv_009160_uptg Bv1_014500_amrr Bv_038421z6433 Bv7_163450_pefx Bv2_035461z386
Bv8_200060_ohoa Bv3_057520_qpuq Bv_037151z5842 Bv1_006500_ooma Bv7_161010_ykjm Bv_030640_whpa Bv5_124401z1702 Bv_021291z1505 Bv9_214360_uqro Bv_034640_ddwk Bv_042680_afrr Bv_037991z6208 Bv_041041z7682 Bv_029701z3328 Bv6_147600_soef Bv_000920_iiet Bv_017841z858 Bv1_006330_dnji Bv_008821z271 Bv6_129100_syay Bv_042231z8551 Bv5_107471z1395 Bv3_055310_uqip Bv2_035850_rqmn Bv8_201270_itun
Bv3_067210_tmdw Bv_039961z7142 Bv_031121z3732 Bv_032531z4110 Bv_018201z902 Bv2_044920_xzgt Bv_037021z5773 Bv7_162780_jhfn Bv_027311z2736 Bv_036331z5506 Bv7_175150_yuax Bv8_201100_gtcu Bv_039601z6938 Bv5_097860_djks Bv2_025050_psno Bv_030141z3428 Bv1_014481z216 Bv_019390_rtmg Bv_043061z9252 Bv_030920_isrq Bv6_154240_ycsp Bv_014100_jike Bv_041931z8261 Bv_029241z3190 Bv_042121z8434
Bv_033791z4558 Bv_037180_zkcm Bv3_065500_omra Bv6_145380_gosp Bv_036671z5624 Bv5_120480_xdko Bv_035351z5099 Bv5_100280_dsaz Bv_038171z6297 Bv_041071z7739 Bv_038311z6373 Bv5_106490_fawt Bv_010330_fjax Bv4_088850_rxyy Bv_028861z3107 Bv_042741z8941 Bv_031021z3697 Bv6_143370_zjmi Bv4_086881z1096 Bv_020971z1451 Bv2_042040_opnx Bv_042311z8583 Bv7_157700_hngw Bv_023221z1888 Bv5_113480_aoik
Bv7_161000_txii Bv_042121z8438 Bv_026491z2553 Bv_034201z4697 Bv_036471z5549 Bv_037500_jtek Bv8_193700_oayw Bv_025411z2311 Bv_038650_eydy Bv_037021z5784 Bv_040201z7267 Bv_042611z8821 Bv_034931z4935 Bv9_216800_otpg Bv_042161z8455 Bv_042691z8886 Bv6_129030_incy Bv8_186690_yagj Bv_036241z5462 Bv_022431z1738 Bv_037701z6064 Bv_032291z4041 Bv_023451z1948 Bv_033061z4308 Bv_019670_ypuc
Bv_035801z5259 Bv8_201850_tspu Bv9_212231z3271 Bv4_095311z1236 Bv2_046110_zzhu Bv8_187730_irsf Bv3_069300_uaqe Bv_038411z6422 Bv_033521z4483 Bv4_078790_iupg Bv_021151z1473 Bv_025411z2304 Bv_039661z7008 Bv7_160980_hyzw Bv_034161z4682 Bv8_185430_exsc Bv_035601z5176 Bv_040721z7544 Bv8_200270_rdid Bv_028401z2979 Bv_042051z8354 Bv_033221z4387 Bv_031461z3805 Bv_035171z5030 Bv_025421z2312
Bv7_180680_krdf Bv_025781z2385 Bv7_167330_wpyy Bv_039131z6738 Bv6_146831z2140 Bv_017510_qfef Bv8_181200_pssw Bv7_167891z2564 Bv_021701z1580 Bv2_024870_hqrx Bv_032451z4087 Bv_026031z2453 Bv6_143500_xcmy Bv1_009630_iiem Bv_037411z5953 Bv9_212710_qsjg Bv8_193490_muhf Bv_041271z7844 Bv_019321z1126 Bv_019041z1062 Bv2_043680_qfjt Bv4_088900_pffq Bv_040701z7537 Bv6_138090_jcer Bv_036370_dqfh
Bv_030911z3670 Bv_042511z8753 Bv_018451z960 Bv_037371z5926 Bv5_101240_qxkn Bv4_085720_dapf Bv7_171470_wdks Bv_030111z3415 Bv9_203580_wysd Bv_027030_tmdi Bv8_200761z2969 Bv_033371z4431 Bv5_115370_ddwy Bv9_217410_jcue Bv_040471z7401 Bv_039931z7112 Bv_034181z4687 Bv_033571z4497 Bv7_161410_zzeq Bv9_225801z3373 Bv8_202010_iofh Bv7_177191z2617 Bv8_198320_rdfa Bv9_205830_mpni Bv_037551z6016
Bv1_020230_ssoy Bv6_136070_jajm Bv8_193701z2930 Bv_042701z8899 Bv6_147610_hxmy Bv_006660_jkai Bv_039161z6748 Bv2_035180_exdm Bv_035561z5149 Bv7_179930_dsnk Bv_030841z3635 Bv_039961z7124 Bv9_212450_ddiq Bv_037071z5811 Bv_021781z1589 Bv_036131z5397 Bv_018971z1047 Bv_030331z3505 Bv_025141z2268 Bv_006260_riex Bv_020861z1417 Bv_033181z4348 Bv_005160_kgnt Bv_036520_cpkr Bv7_164160_fyda
Bv7_161470_pdkn Bv7_175240_wdfm Bv_028841z3101 Bv6_156421z2261 Bv_037401z5945 Bv5_114580_eyeq Bv8_197920_ekmt Bv_025511z2331 Bv7_174410_icnd Bv4_086760_aukk Bv_038911z6640 Bv_036051z5372 Bv5_100950_ayxr Bv5_102160_pgse Bv_019601z1220 Bv4_076751z952 Bv_009210_rtie Bv_026310_dkci Bv_026701z2602 Bv9_223940_etrq Bv7_166220_cfri Bv7_165121z2458 Bv_032781z4204 Bv_037711z6078 Bv_022020_kkdk
Bv9_205400_xmef Bv9_217200_yktd Bv6_144600_nkze Bv_036781z5667 Bv1_016680_ryfa Bv_026410_hops Bv5_108011z1410 Bv4_090090_ixte Bv7_168260_jzca Bv_019581z1218 Bv_022841z1806 Bv5_107970_pufz Bv_021000_wuup Bv9_213760_tmsz Bv7_175540_mdof Bv_033491z4468 Bv_035421z5105 Bv_029281z3204 Bv_022841z1815 Bv_037401z5939 Bv_035841z5295 Bv_032281z4037 Bv7_163501z2371 Bv6_145130_opxd Bv3_049390_hnsi
Bv5_126971z1789 Bv2_028350_oryw Bv7_165671z2479 Bv_039671z7012 Bv_028451z3000 Bv_040871z7631 Bv9_213871z3299 Bv1_004340_twtp Bv_037701z6073 Bv_037181z5858 Bv6_152410_cyoe Bv_031460_dzhi Bv4_070850_ydmi Bv_042431z8662 Bv3_055800_agma Bv2_028840_tadm Bv1_013721z176 Bv9_209160_qujj Bv_031581z3840 Bv_028831z3088 Bv6_149810_hkhk Bv5_109810_yqog Bv5_104061z1346 Bv8_200380_jzyx Bv8_191390_hcgd
Bv3_061710_eiwy Bv6_131370_hjwf Bv_042281z8572 Bv1_022100_mfhs Bv_020031z1305 Bv_017681z826 Bv_014150_ihrm Bv_036881z5702 Bv_027051z2678 Bv_042191z8512 Bv_029701z3333 Bv_042881z9064 Bv4_096710_fuah Bv9_203840_mafo Bv8_198450_tsrc Bv5_110290_sygo Bv_024120_gdig Bv_034861z4893 Bv_029550_xxea Bv_036491z5568 Bv_004540_rtyf Bv_033171z4347 Bv5_123951z1684 Bv_042011z8327 Bv_034371z4760
Bv2_041781z580 Bv_035001z4966 Bv_018850_mtdu Bv_036001z5353 Bv_023051z1848 Bv_026151z2481 Bv_038440_adoo Bv_033240_zaxa Bv3_061630_xsuc Bv7_162290_zxhr Bv_023881z2026 Bv_015221z511 Bv1_016081z231 Bv_030711z3597 Bv_042871z9033 Bv_016721z654 Bv6_135161z1821 Bv5_127050_zkxd Bv6_147220_soga Bv_030811z3626 Bv2_037421z434 Bv_002501z83 Bv7_165960_dapr Bv3_054350_kdip Bv_037101z5824
Bv_031661z3860 Bv_043021z9205 Bv7_160020_srar Bv_021591z1552 Bv_041381z7896 Bv9_205000_rxuk Bv_033501z4471 Bv_036141z5399 Bv_023491z1961 Bv_042830_rhyc Bv5_125810_qkha Bv2_044550_piot Bv4_097630_twaa Bv6_145070_sytw Bv3_065510_eeis Bv5_126250_caza Bv_034531z4813 Bv_037701z6063 Bv7_177381z2629 Bv_039401z6862 Bv_036701z5638 Bv_029121z3156 Bv5_100560_ajpa Bv_041061z7732 Bv5_105600_hjgh
Bv1_016670_moan Bv_009021z274 Bv2_037670_dqyh Bv_042871z9039 Bv_034021z4625 Bv_037230_fkyj Bv_039961z7128 Bv7_159180_tgys Bv_037301z5889 Bv6_140720_hdtz Bv_036911z5730 Bv4_086881z1093 Bv2_038551z492 Bv_023791z2017 Bv_042411z8647 Bv_021001z1456 Bv_022630_dkqx Bv_018821z1008 Bv5_110130_fafj Bv_039851z7088 Bv_031471z3808 Bv_032631z4155 Bv2_046241z622 Bv_040781z7574 Bv2_035461z385
Bv_043011z9197 Bv8_186550_zfas Bv7_170980_nmfk Bv4_084590_khcr Bv1_022370_nqrd Bv7_180141z2683 Bv_037451z5971 Bv5_101061z1322 Bv_042951z9135 Bv6_143210_wiht Bv9_217510_rkus Bv_019801z1283 Bv1_003670_eocg Bv_032751z4200 Bv4_076180_uhwr Bv1_018561z244 Bv_027301z2732 Bv_016441z608 Bv5_103170_nahq Bv_041961z8282 Bv_041641z8055 Bv5_109981z1460 Bv_039111z6716 Bv7_179630_xghz Bv6_154030_yxie
Bv_035711z5220 Bv5_113710_gmoa Bv9_225801z3374 Bv3_055521z704 Bv3_050290_cugi Bv_039661z6996 Bv_041401z7905 Bv_019691z1236 Bv_041751z8116 Bv_038171z6305 Bv_040501z7440 Bv_040781z7578 Bv_040371z7360 Bv3_070421z921 Bv_040581z7485 Bv9_211460_ccox Bv_012770_qurk Bv_032561z4118 Bv4_087210_ktxg Bv_039931z7117 Bv4_080911z970 Bv8_191900_ootj Bv4_089371z1132 Bv_042011z8342 Bv_030801z3624
Bv3_063380_rotz Bv8_201611z2994 Bv6_154031z2205 Bv8_187971z2808 Bv_043061z9249 Bv5_107461z1394 Bv_021461z1521 Bv_042801z8989 Bv_034021z4629 Bv_033641z4514 Bv9_219200_xghi Bv_035311z5082 Bv_008370_faie Bv_027321z2740 Bv8_188881z2853 Bv_015710_yqxw Bv_042351z8609 Bv_037811z6125 Bv_020941z1437 Bv_042571z8805 Bv_019801z1268 Bv5_112380_aiap Bv_000471z5 Bv4_080370_xgsm Bv_029501z3284
Bv_024041z2050 Bv_037891z6162 Bv7_161100_ocxi Bv_039371z6827 Bv2_027480_ehzg Bv3_049310_eccy Bv7_180410_dcpf Bv_017491z782 Bv3_069340_itxk Bv_019061z1074 Bv_042731z8938 Bv7_164481z2418 Bv3_069910_oaqy Bv6_150470_hpta Bv_026911z2654 Bv6_140810_tmys Bv_026541z2561 Bv5_124300_wtsz Bv_031390_hfec Bv8_189291z2866 Bv1_023370_wkxz Bv_032361z4056 Bv5_117880_fmfe Bv4_077970_qxuj Bv_040711z7540
Bv_038991z6662 Bv_034771z4868 Bv_035831z5291 Bv_039341z6813 Bv8_184130_kpyd Bv5_100480_xcnx Bv_036861z5692 Bv_037510_yoew Bv_034281z4743 Bv_027041z2673 Bv_022690_necd Bv8_201580_ruit Bv9_202920_taet Bv_009110_ftjm Bv_029501z3286 Bv4_084070_iajy Bv8_185030_xhua Bv4_095381z1244 Bv1_014900_eqkz Bv_029701z3330 Bv3_061600_hpkt Bv1_001050_eaih Bv_030861z3654 Bv6_140230_dohc Bv5_111100_tepp
Bv_022131z1666 Bv_042811z9007 Bv5_114770_nmch Bv6_136470_opuc Bv2_038030_ryrn Bv8_186851z2748 Bv_032861z4251 Bv_036261z5475 Bv7_175330_msra Bv_025471z2328 Bv_032870_wdeg Bv2_047110_nmcw Bv_042101z8416 Bv7_161620_ddad Bv3_052580_wurf Bv3_061160_amou Bv_009930_zgfm Bv_040331z7343 Bv_025500_jwcw Bv2_034340_zane Bv_041641z8051 Bv4_081010_ayhy Bv_019041z1071 Bv5_114560_gpnp Bv_039381z6837
Bv_042751z8967 Bv_033191z4371 Bv_042951z9141 Bv5_102240_dhjp Bv_029020_fgyx Bv_020141z1313 Bv2_040210_pest Bv2_036330_gkdt Bv7_158490_rccw Bv_041931z8270 Bv3_068650_fgmk Bv_041121z7778 Bv_036841z5687 Bv6_148990_wzwr Bv_033001z4294 Bv_033371z4435 Bv2_047680_gdsx Bv6_144200_ujdk Bv_035870_xddi Bv_012130_hnqh Bv_040581z7487 Bv8_188880_jrjh Bv_022951z1827 Bv_033251z4399 Bv_042561z8783
Bv2_036811z413 Bv7_166261z2509 Bv_029701z3329 Bv_031421z3800 Bv_024831z2196 Bv6_134080_qgyi Bv7_178571z2650 Bv_020171z1317 Bv_042041z8350 Bv3_067260_zyey Bv4_096160_rkac Bv9_222350_sxit Bv_030861z3652 Bv8_196420_nanq Bv3_052240_xjnk Bv4_077940_kwgs Bv_034201z4699 Bv_040581z7472 Bv_039041z6686 Bv_040591z7488 Bv1_015090_kadq Bv2_035760_peaj Bv_035121z5021 Bv_036881z5698 Bv_032931z4269
Bv3_056780_teus Bv_033901z4602 Bv_040400_rdcu Bv5_125800_pquk Bv_030301z3478 Bv6_144780_xrir Bv7_180020_dtgp Bv4_074960_ptar Bv_038311z6364 Bv7_163881z2386 Bv_032471z4096 Bv6_147030_qnas Bv_042091z8409 Bv3_052570_chkw Bv_021651z1569 Bv5_112581z1577 Bv7_170020_cket Bv_024171z2079 Bv2_038241z480 Bv5_126340_sngy Bv_041531z7995 Bv_043080_ucid Bv_028170_yyzn Bv_025791z2391 Bv6_141580_ozim
Bv6_142960_umuo Bv_024881z2211 Bv_040811z7607 Bv_017641z814 Bv_037941z6193 Bv_030780_yako Bv_032031z3965 Bv6_128630_rztj Bv8_180911z2702 Bv_033381z4441 Bv_029431z3249 Bv3_068980_qhrm Bv2_039171z504 Bv5_114780_kdtp Bv_023681z1994 Bv_021951z1619 Bv7_163951z2389 Bv4_091510_pwwf Bv9_223530_dfch Bv7_177381z2627 Bv_039651z6985 Bv_020580_dqud Bv_022841z1809 Bv1_009220_xjwe Bv_022250_styd
Bv1_015540_xjzn Bv5_097990_fpfn Bv_032581z4125 Bv1_009971z48 Bv_034901z4926 Bv7_164150_rkin Bv_038451z6451 Bv2_037940_gdfe Bv3_060930_onfe Bv5_107450_jjga Bv_030040_ezfn Bv9_220100_ioks Bv_036461z5545 Bv_034421z4777 Bv3_056801z722 Bv_036310_emwn Bv_037361z5921 Bv_014761z486 Bv_041751z8113 Bv_028811z3081 Bv8_197961z2942 Bv1_013151z153 Bv_011520_xigp Bv_035471z5124 Bv9_225370_znnz
Bv_036220_kucq Bv4_070950_jkpx Bv_034021z4631 Bv4_086270_jpie Bv_035871z5308 Bv6_144341z2058 Bv7_177381z2624 Bv_039991z7154 Bv_042741z8947 Bv3_058840_uoxq Bv2_030450_ocqz Bv_040161z7242 Bv8_183120_camk Bv_041651z8069 Bv_042501z8723 Bv_029311z3219 Bv4_093421z1174 Bv4_091130_ekaa Bv5_122570_rchn Bv_022001z1628 Bv_017681z827 Bv4_072680_wdri Bv2_040460_yhms Bv1_004460_zgiu Bv_042751z8964
Bv3_058890_inpc Bv3_058021z743 Bv_040471z7399 Bv_041391z7899 Bv2_047660_oetn Bv3_061250_sjdx Bv8_187580_sdyx Bv_036231z5445 Bv3_069940_xchr Bv2_039100_tqks Bv_031270_ccri Bv_023721z2004 Bv3_049190_uggt Bv_019140_erou Bv_032941z4285 Bv_038501z6463 Bv_040471z7402 Bv_042291z8578 Bv_036581z5580 Bv_041501z7975 Bv2_028270_dkfz Bv5_109400_gjgi Bv_029011z3144 Bv7_166090_ukmq Bv1_012700_zmsw
Bv5_118310_wyqi Bv_020961z1446 Bv_041821z8178 Bv5_098510_dpcc Bv_030211z3441 Bv6_142490_tpyt Bv5_117530_sxmu Bv_041661z8087 Bv9_216910_wrzw Bv_042151z8451 Bv_037471z5992 Bv3_068171z852 Bv9_216080_huct Bv6_141420_mgje Bv8_188531z2843 Bv_024291z2086 Bv_040001z7174 Bv_042691z8887 Bv_019801z1271 Bv1_014980_kgiz Bv3_057090_jpgy Bv_038881z6633 Bv_033691z4530 Bv_002451z79 Bv5_107960_gjac
Bv_034211z4708 Bv8_201660_fhrj Bv_011850_mdjy Bv_040181z7261 Bv_032221z4017 Bv7_173860_cmin Bv5_109770_jcfd Bv_037261z5872 Bv_038211z6319 Bv_026651z2591 Bv_037561z6019 Bv_042421z8658 Bv_042381z8628 Bv_023981z2042 Bv_037470_irms Bv5_117731z1651 Bv_032181z3999 Bv3_066051z815 Bv_035671z5201 Bv_033621z4511 Bv8_189180_fing Bv_038991z6660 Bv_041471z7950 Bv9_209550_dzrm Bv1_008171z30
Bv_031721z3887 Bv2_036970_oquz Bv_023681z1990 Bv_038511z6466 Bv_030851z3641 Bv6_142371z1965 Bv_041961z8277 Bv6_140150_qojh Bv2_047320_fqhz Bv2_044970_hhqr Bv_019841z1287 Bv_024921z2238 Bv1_022820_scnz Bv_043041z9235 Bv5_126820_nwhj Bv8_199670_xxjw Bv_040901z7637 Bv_022611z1765 Bv6_142371z1966 Bv8_196430_kwiu Bv_024831z2197 Bv_041281z7852 Bv3_049800_hoee Bv7_168890_ueuu Bv_017610_yxkn
Bv4_086251z1075 Bv2_041881z581 Bv_041351z7874 Bv_027381z2760 Bv_038041z6240 Bv2_036740_hhax Bv_022421z1733 Bv_038101z6264 Bv3_056220_tirq Bv_017791z851 Bv_042791z8983 Bv_042611z8817 Bv_026431z2527 Bv8_197690_cgew Bv_035801z5258 Bv_019690_zmtq Bv4_084740_hqpd Bv_040741z7565 Bv6_134170_yxpq Bv_030491z3551 Bv_029181z3171 Bv9_213290_wgto Bv_026731z2617 Bv_042711z8909 Bv_027571z2806
Bv_042011z8341 Bv5_123050_hxqd Bv_033191z4355 Bv_008141z251 Bv2_036230_wjts Bv_040501z7430 Bv_042181z8499 Bv_031970_omua Bv_018821z1009 Bv9_220150_xkwi Bv_028411z2982 Bv_036261z5473 Bv_039881z7097 Bv_041041z7687 Bv_035721z5221 Bv_028031z2886 Bv6_136490_wngt Bv9_219390_qgqq Bv2_039241z510 Bv_026080_hmgw Bv6_148190_yuog Bv_029201z3181 Bv7_168910_eyqm Bv1_011230_ensg Bv_022171z1679
Bv9_208391z3160 Bv_033421z4447 Bv4_077120_grco Bv_038831z6584 Bv3_054290_thsy Bv6_155730_qdpm Bv_038291z6352 Bv_024571z2136 Bv_034041z4639 Bv_035831z5292 Bv1_011620_nxoz Bv_020461z1358 Bv_042200_yhak Bv_042101z8418 Bv_023311z1908 Bv8_192990_fxix Bv6_130580_xmzh Bv_028011z2881 Bv8_191480_yepp Bv6_150180_ytea Bv9_203280_fsme Bv4_083850_peoe Bv_019231z1107 Bv4_086230_okdj Bv9_210820_epfe
Bv_028311z2967 Bv_039051z6692 Bv_035300_ahug Bv_031881z3933 Bv1_008190_ieoz Bv6_143061z1996 Bv1_021270_jkax Bv_035101z5007 Bv8_182410_opag Bv6_141200_eyza Bv_042101z8415 Bv_041401z7919 Bv2_045600_mwhi Bv_034231z4715 Bv_039111z6715 Bv_032251z4031 Bv_011130_noyd Bv_026431z2539 Bv_036081z5382 Bv_024741z2175 Bv_013791z435 Bv8_183910_sjpm Bv6_151730_wcto Bv_030381z3533 Bv8_187431z2776
Bv4_094040_fifa Bv_018381z948 Bv3_065640_awaw Bv_017691z830 Bv_013751z429 Bv1_014990_cica Bv_040281z7321 Bv4_076950_qikh Bv_023951z2039 Bv4_085770_injk Bv6_137270_awxh Bv_033611z4505 Bv9_208811z3177 Bv_036081z5384 Bv_010310_uhnk Bv1_010330_akxd Bv_035281z5064 Bv_042121z8430 Bv_037211z5862 Bv_039571z6919 Bv_039321z6805 Bv6_155320_fduu
